1-deoxy-D-xylulose 5-phosphate biosynthesis in Bordetella genomosp. 11

Class: Metabolic intermediate biosynthesis. Proteins placed by automatic annotation (unreviewed entries).

Sub-pathway: 1-deoxy-D-xylulose 5-phosphate from D-glyceraldehyde 3-phosphate and pyruvate
Step 1 of 1: 1-deoxy-D-xylulose-5-phosphate synthase (EC 2.2.1.7). Genes: dxs (CAL28_19240, A0A261UHL1)
  D-glyceraldehyde 3-phosphate + pyruvate + H(+) = 1-deoxy-D-xylulose 5-phosphate + CO2 [RHEA:12605]
